Organism: Zea mays P39
Source: MaizeGDB_E2P2_P39 E2P2 pathway table (computationally predicted pathway/genome database)

Reaction steps:
1. chorismate => prephenate (EC 5.4.99.5)
   enzyme: chorismate mutase, encoded by Zm00040ab162430, Zm00040ab191470, Zm00040ab249510, Zm00040ab394120, Zm00040ab394130
2. prephenate + L-glutamate <=> L-arogenate + 2-oxoglutarate (EC 2.6.1.79)
   no enzyme is linked to this step in the database
3. H+ + L-arogenate => CO2 + H2O + L-phenylalanine (EC 4.2.1.91)
   enzyme: arogenate dehydratase, encoded by Zm00040ab090000, Zm00040ab103120, Zm00040ab254310, Zm00040ab343550, Zm00040ab422190, Zm00040ab429950, Zm00040ab449360

Genes (12): Zm00040ab162430, Zm00040ab191470, Zm00040ab249510, Zm00040ab394120, Zm00040ab394130, Zm00040ab090000, Zm00040ab103120, Zm00040ab254310, Zm00040ab343550, Zm00040ab422190, Zm00040ab429950, Zm00040ab449360

This is the pathway L-phenylalanine biosynthesis II

Identifier: PWY-3462
Pathway class: L-phenylalanine Biosynthesis
Evidence in the reference record: computational

Summary (from the reference record of this pathway):
The three aromatic amino acids, tryptophan, tyrosine, and phenylalanine, derived from the common precursor chorismate, are not only constituents of proteins but also precursors of many secondary metabolites found in plants. There are two possible routes to synthesize phenylalanine from the intermediate prephenate: via arogenate by the activity of prephenate aminotransferase or via phenylpyruvate by the activity of prephenate dehydratase. The phenylpyruvate route has been confirmed in many microorganisms including E.coli and yeast. However, compiling evidence suggests that many plants employ the arogenate route. There is so far no evidence for the phenylpyruvate route in plants. Prephenate dehydratase has never been detected in any plants. Yet, the two alternative routes have been reported co-exist in many microorganisms. Arogenate is the branch-point and the immediate precursor for the synthesis of both tyrosine and phenylalanine. Arogenate dehydratase is the key enzyme channeling arogenate towards phenylalanine synthesis. Its activity is strongly feedback inhibited by phenylalanine.
